# Galactose metabolism - Staphylococcus capitis subsp. capitis
KEGG pathway scap00052
Organism: Staphylococcus capitis subsp. capitis (Prokaryotes > Bacteria > Bacilli > Staphylococcus)
The steps and any description are KEGG's general ones. This genome's genes are matched to them by orthology.
Class: Metabolism > Carbohydrate metabolism

[Reactions]
D-Galactose <=> alpha-D-Galactose (R10619, EC 5.1.3.3). Catalysed by aldose 1-epimerase: mro (AYP1020_1517).
D-Tagatose 6-phosphate <=> D-Tagatose 1,6-bisphosphate. D-Tagatose 6-phosphate + ATP <=> D-Tagatose 1,6-bisphosphate + ADP (R03236, EC 2.7.1.11, 2.7.1.144). Catalysed by 6-phosphofructokinase 1: pfkA (AYP1020_0979); tagatose 6-phosphate kinase: lacC_2 (AYP1020_1387).
D-Tagatose 1,6-bisphosphate <=> Glycerone phosphate + D-Glyceraldehyde 3-phosphate (R01069, EC 4.1.2.40). Catalysed by tagatose 1,6-diphosphate aldolase: lacD (AYP1020_1386).
D-Tagatose 6-phosphate <=> D-Tagatose 1,6-bisphosphate. CTP + D-Tagatose 6-phosphate <=> CDP + D-Tagatose 1,6-bisphosphate (R03237, EC 2.7.1.11). Catalysed by 6-phosphofructokinase 1: pfkA.
D-Tagatose 6-phosphate <=> D-Tagatose 1,6-bisphosphate. UTP + D-Tagatose 6-phosphate <=> UDP + D-Tagatose 1,6-bisphosphate (R03238, EC 2.7.1.11). Catalysed by 6-phosphofructokinase 1: pfkA.
D-Tagatose 6-phosphate <=> D-Tagatose 1,6-bisphosphate. ITP + D-Tagatose 6-phosphate <=> IDP + D-Tagatose 1,6-bisphosphate (R03239, EC 2.7.1.11). Catalysed by 6-phosphofructokinase 1: pfkA.
alpha-D-Glucose <=> alpha-D-Glucose 6-phosphate. ATP + alpha-D-Glucose <=> ADP + alpha-D-Glucose 6-phosphate (R01786, EC 2.7.1.2). Catalysed by glucokinase: glcK (AYP1020_0845).
Lactose => Lactose 6'-phosphate. Protein N(pi)-phospho-L-histidine + Lactose <=> Protein histidine + Lactose 6'-phosphate (R04393, EC 2.7.1.207). Catalysed by lactose PTS system EIIA component: lacF (AYP1020_1385); lactose PTS system EIICB component: lacE (AYP1020_1384).
Lactose 6'-phosphate => D-Galactose 6-phosphate. Lactose 6'-phosphate + H2O <=> beta-D-Glucose + D-Galactose 6-phosphate (R03256, EC 3.2.1.85). Catalysed by 6-phospho-beta-galactosidase: lacG (AYP1020_1383).
D-Galactose 6-phosphate <=> D-Tagatose 6-phosphate (R03240, EC 5.3.1.26). Catalysed by galactose-6-phosphate isomerase: lacB (AYP1020_1388), lacA (AYP1020_1389).
Sucrose => D-Glucose + D-Fructose. Sucrose + H2O <=> D-Fructose + D-Glucose (R00801, EC 3.2.1.20, 3.2.1.26). Catalysed by alpha-glucosidase: malL (AYP1020_0809); beta-fructofuranosidase: scrB (AYP1020_1228).
Raffinose => Melibiose. Raffinose + H2O <=> Melibiose + D-Fructose (R02410, EC 3.2.1.26). Catalysed by beta-fructofuranosidase: scrB.
Stachyose => D-Gal alpha 1->6D-Gal alpha 1->6D-Glucose. Stachyose + H2O <=> D-Gal alpha 1->6D-Gal alpha 1->6D-Glucose + D-Fructose (R03635, EC 3.2.1.26). Catalysed by beta-fructofuranosidase: scrB.
D-Glucose 1-phosphate <=> UDP-glucose. UTP + D-Glucose 1-phosphate <=> Diphosphate + UDP-glucose (R00289, EC 2.7.7.9). Catalysed by UTP--glucose-1-phosphate uridylyltransferase: gtaB (AYP1020_1654).
D-Glucose 1-phosphate <=> alpha-D-Glucose 6-phosphate (R00959, EC 5.4.2.2). Catalysed by phosphoglucomutase: pgcA (AYP1020_0378).

[Compounds on the reference map, across all species]
UDP-glucose; D-Glucose; UDP-alpha-D-galactose; D-Fructose 6-phosphate; Sucrose; D-Fructose; D-Glucose 1-phosphate; Glycerone phosphate; Glycerol; D-Glyceraldehyde 3-phosphate; D-Galactose; myo-Inositol; D-Mannose; Lactose; alpha-D-Glucose; alpha-D-Galactose 1-phosphate; Raffinose; D-Glyceraldehyde; alpha-D-Glucose 6-phosphate; D-Sorbitol; D-Tagatose; D-Galactonate; alpha-D-Galactose; D-Tagatose 6-phosphate; D-Galactose 6-phosphate; N-Acetyl-D-galactosamine; 2-Dehydro-3-deoxy-D-galactonate; alpha-D-Galactosyl-(1->3)-1D-myo-inositol; 2-Dehydro-3-deoxy-6-phospho-D-galactonate; Stachyose; Galactitol; D-Galactosamine; D-Galactono-1,5-lactone; D-Galactono-1,4-lactone; UDP-alpha-D-galactofuranose; D-Tagatose 1,6-bisphosphate; Lactose 6'-phosphate; Melibiitol; Epimelibiose; 3-beta-D-Galactosyl-sn-glycerol; Melibiose; D-Gal alpha 1->6D-Gal alpha 1->6D-Glucose; Galactan; Galactitol 1-phosphate; N-Acetyl-D-galactosamine 6-phosphate; D-Galactosamine 6-phosphate

[Related pathways]
Glycolysis / Gluconeogenesis; Pentose phosphate pathway; Pentose and glucuronate interconversions; Fructose and mannose metabolism; Amino sugar and nucleotide sugar metabolism
